Regulon: Carubv10021910m.g targets
Species: Capsella rubella
Database: PlantRegMap
Method: promoter motif matches that lie in conserved elements or pass the FunTFBS conservation filter

Targets with a functional binding site (FunTFBS) (35):
Carubv10001175m.g, Carubv10004040m.g, Carubv10004187m.g, Carubv10004285m.g, Carubv10004633m.g, Carubv10005401m.g, Carubv10006442m.g, Carubv10006653m.g, Carubv10007262m.g, Carubv10007462m.g, Carubv10007847m.g, Carubv10008393m.g, Carubv10008429m.g, Carubv10009291m.g, Carubv10009889m.g, Carubv10010469m.g, Carubv10011260m.g, Carubv10011319m.g, Carubv10012029m.g, Carubv10013173m.g, Carubv10014520m.g, Carubv10015088m.g, Carubv10016395m.g, Carubv10017032m.g, Carubv10017168m.g,
Carubv10020128m.g, Carubv10021263m.g, Carubv10021988m.g, Carubv10022434m.g, Carubv10023572m.g, Carubv10024257m.g, Carubv10024921m.g, Carubv10025415m.g, Carubv10026572m.g, Carubv10028528m.g

Targets with a motif in a conserved element (184):
Carubv10000362m.g Carubv10000381m.g Carubv10000393m.g Carubv10000471m.g Carubv10000554m.g Carubv10000593m.g Carubv10000921m.g Carubv10000997m.g Carubv10001473m.g Carubv10001713m.g Carubv10001762m.g Carubv10002007m.g Carubv10002460m.g Carubv10002465m.g Carubv10003089m.g Carubv10003101m.g Carubv10003331m.g Carubv10003335m.g Carubv10003563m.g Carubv10003596m.g Carubv10003748m.g Carubv10003752m.g Carubv10003758m.g Carubv10003760m.g Carubv10003786m.g
Carubv10003789m.g Carubv10003896m.g Carubv10003979m.g Carubv10004007m.g Carubv10004041m.g Carubv10004235m.g Carubv10004303m.g Carubv10004368m.g Carubv10004493m.g Carubv10004605m.g Carubv10004739m.g Carubv10004903m.g Carubv10004917m.g Carubv10005204m.g Carubv10005355m.g Carubv10005607m.g Carubv10005645m.g Carubv10005890m.g Carubv10005904m.g Carubv10006072m.g Carubv10006168m.g Carubv10006320m.g Carubv10006429m.g Carubv10006728m.g Carubv10007157m.g
Carubv10007431m.g Carubv10007507m.g Carubv10007538m.g Carubv10007708m.g Carubv10008201m.g Carubv10008268m.g Carubv10008532m.g Carubv10008568m.g Carubv10008614m.g Carubv10008688m.g Carubv10009179m.g Carubv10009317m.g Carubv10009397m.g Carubv10009398m.g Carubv10009508m.g Carubv10009825m.g Carubv10010178m.g Carubv10010485m.g Carubv10010703m.g Carubv10010790m.g Carubv10011223m.g Carubv10011419m.g Carubv10011666m.g Carubv10011749m.g Carubv10011809m.g
Carubv10011840m.g Carubv10011976m.g Carubv10011981m.g Carubv10012122m.g Carubv10012145m.g Carubv10012300m.g Carubv10012327m.g Carubv10012642m.g Carubv10012754m.g Carubv10012755m.g Carubv10012757m.g Carubv10012758m.g Carubv10012759m.g Carubv10012760m.g Carubv10012761m.g Carubv10013121m.g Carubv10013156m.g Carubv10013274m.g Carubv10013336m.g Carubv10013402m.g Carubv10013603m.g Carubv10013605m.g Carubv10013625m.g Carubv10014193m.g Carubv10014601m.g
Carubv10014609m.g Carubv10014888m.g Carubv10014900m.g Carubv10014987m.g Carubv10015052m.g Carubv10015107m.g Carubv10015112m.g Carubv10015142m.g Carubv10015185m.g Carubv10015302m.g Carubv10015463m.g Carubv10015480m.g Carubv10015584m.g Carubv10015693m.g Carubv10015819m.g Carubv10016068m.g Carubv10016242m.g Carubv10016465m.g Carubv10017317m.g Carubv10017354m.g Carubv10017450m.g Carubv10017483m.g Carubv10017776m.g Carubv10018166m.g Carubv10018227m.g
Carubv10018415m.g Carubv10018527m.g Carubv10018735m.g Carubv10018814m.g Carubv10018919m.g Carubv10018976m.g Carubv10019094m.g Carubv10019300m.g Carubv10019364m.g Carubv10019371m.g Carubv10019408m.g Carubv10019476m.g Carubv10019485m.g Carubv10019758m.g Carubv10020097m.g Carubv10020556m.g Carubv10020770m.g Carubv10020861m.g Carubv10020939m.g Carubv10021031m.g Carubv10021671m.g Carubv10021823m.g Carubv10021844m.g Carubv10021904m.g Carubv10022083m.g
Carubv10022181m.g Carubv10022787m.g Carubv10022799m.g Carubv10022865m.g Carubv10023079m.g Carubv10023195m.g Carubv10023368m.g Carubv10023669m.g Carubv10023788m.g Carubv10024264m.g Carubv10024284m.g Carubv10024347m.g Carubv10024859m.g Carubv10024915m.g Carubv10025217m.g Carubv10025377m.g Carubv10025451m.g Carubv10025708m.g Carubv10025776m.g Carubv10026905m.g Carubv10027020m.g Carubv10027046m.g Carubv10027070m.g Carubv10027087m.g Carubv10027093m.g
Carubv10027223m.g Carubv10027367m.g Carubv10027563m.g Carubv10027640m.g Carubv10027667m.g Carubv10027687m.g Carubv10028230m.g Carubv10028649m.g Carubv10028668m.g
